Gut microbiome atlas model msp_1402: Lysine degradation
Organism: unclassified Lachnospiraceae (metagenomic species pangenome msp_1402)
4 reactions.
The model file names no subsystems; reactions are grouped by the subsystem or pathway that their identifiers have in BiGG, VMH, KEGG or MetaCyc, so a group may be only a fragment of its pathway.

- L-Lysine + H+ → CO2 + Cadaverine in the cytosol. L-Lysine carboxy-lyase (EC 4.1.1.18), no gene assigned.
- Butyryl-CoA + Acetoacetate ⇌ Butyrate + Acetoacetyl-CoA in the cytosol. Butanoyl-CoA:acetoacetate CoA-transferase (EC 2.8.3.9), no gene assigned.
- H2O + NAD + 4-Trimethylammoniobutanal → NADH + 2 H+ + gamma-butyrobetaine in the cytosol. 4-Trimethylammoniobutanal:NAD+ 1-oxidoreductase (EC 1.2.1.3, 1.2.1.47), no gene assigned.
- Glycine + 4-Trimethylammoniobutanal ⇌ 3-Hydroxy-N6,N6,N6-trimethyl-L-lysine in the cytosol. 5,10-Methylenetetrahydrofolate:glycine hydroxymethyltransferase (EC 2.1.2.1, 4.1.2.-), no gene assigned.